IMP biosynthesis via de novo pathway in Rufibacter immobilis

Class: Purine metabolism. Proteins placed by automatic annotation (unreviewed entries).

Sub-pathway: IMP from 5-formamido-1-(5-phospho-D-ribosyl)imidazole-4-carboxamide
Step 1 of 1: IMP cyclohydrolase (EC 3.5.4.10); phosphoribosylaminoimidazolecarboxamide formyltransferase (EC 2.1.2.3). Genes: purH (EFA69_09975, A0A3M9MWD6)
  IMP + H2O = 5-formamido-1-(5-phospho-D-ribosyl)imidazole-4-carboxamide [RHEA:18445]
  (6R)-10-formyltetrahydrofolate + 5-amino-1-(5-phospho-beta-D-ribosyl)imidazole-4-carboxamide = 5-formamido-1-(5-phospho-D-ribosyl)imidazole-4-carboxamide + (6S)-5,6,7,8-tetrahydrofolate [RHEA:22192]

Sub-pathway: N(1)-(5-phospho-D-ribosyl)glycinamide from 5-phospho-alpha-D-ribose 1-diphosphate
Step 2 of 2: phosphoribosylamine--glycine ligase (EC 6.3.4.13). Genes: purD (EFA69_06840, A0A3M9MZB7)
  5-phospho-beta-D-ribosylamine + glycine + ATP = N(1)-(5-phospho-beta-D-ribosyl)glycinamide + ADP + phosphate + H(+) [RHEA:17453]

Sub-pathway: N(2)-formyl-N(1)-(5-phospho-D-ribosyl)glycinamide from N(1)-(5-phospho-D-ribosyl)glycinamide (10-formyl THF route)
Step 1 of 1: phosphoribosylglycinamide formyltransferase 1 (EC 2.1.2.2). Genes: purN (EFA69_09980, A0A3M9N027)
  N(1)-(5-phospho-beta-D-ribosyl)glycinamide + (6R)-10-formyltetrahydrofolate = N(2)-formyl-N(1)-(5-phospho-beta-D-ribosyl)glycinamide + (6S)-5,6,7,8-tetrahydrofolate + H(+) [RHEA:15053]

Sub-pathway: 5-amino-1-(5-phospho-D-ribosyl)imidazole from N(2)-formyl-N(1)-(5-phospho-D-ribosyl)glycinamide
Step 1 of 2: phosphoribosylformylglycinamidine synthase (EC 6.3.5.3). Genes: purL (EFA69_09695, A0A3M9MWE0), purS (EFA69_02420, A0A3M9N7C9)
  N(2)-formyl-N(1)-(5-phospho-beta-D-ribosyl)glycinamide + L-glutamine + ATP + H2O = 2-formamido-N(1)-(5-O-phospho-beta-D-ribosyl)acetamidine + L-glutamate + ADP + phosphate + H(+) [RHEA:17129]
Step 1 of 2: phosphoribosylformylglycinamidine synthase (EC 6.3.5.3); glutaminase (EC 3.5.1.2). Genes: purQ (EFA69_02395, A0A3M9N644)
  N(2)-formyl-N(1)-(5-phospho-beta-D-ribosyl)glycinamide + L-glutamine + ATP + H2O = 2-formamido-N(1)-(5-O-phospho-beta-D-ribosyl)acetamidine + L-glutamate + ADP + phosphate + H(+) [RHEA:17129]
  L-glutamine + H2O = L-glutamate + NH4(+) [RHEA:15889]
Step 2 of 2: phosphoribosylformylglycinamidine cyclo-ligase (EC 6.3.3.1). Genes: EFA69_02555 (A0A3M9N4I2)
  2-formamido-N(1)-(5-O-phospho-beta-D-ribosyl)acetamidine + ATP = 5-amino-1-(5-phospho-beta-D-ribosyl)imidazole + ADP + phosphate + H(+) [RHEA:23032]

Sub-pathway: 5-amino-1-(5-phospho-D-ribosyl)imidazole-4-carboxylate from 5-amino-1-(5-phospho-D-ribosyl)imidazole (N5-CAIR route)
Step 1 of 2: 5-(carboxyamino)imidazole ribonucleotide synthase (EC 6.3.4.18). Genes: purK (EFA69_05855, A0A3M9N2J3)
  5-amino-1-(5-phospho-beta-D-ribosyl)imidazole + hydrogencarbonate + ATP = 5-carboxyamino-1-(5-phospho-D-ribosyl)imidazole + ADP + phosphate + 2 H(+) [RHEA:19317]
Step 2 of 2: 5-(carboxyamino)imidazole ribonucleotide mutase (EC 5.4.99.18). Genes: purE (EFA69_05850, A0A3M9N2K4)
  5-carboxyamino-1-(5-phospho-D-ribosyl)imidazole + H(+) = 5-amino-1-(5-phospho-D-ribosyl)imidazole-4-carboxylate [RHEA:13193]

Sub-pathway: 5-amino-1-(5-phospho-D-ribosyl)imidazole-4-carboxamide from 5-amino-1-(5-phospho-D-ribosyl)imidazole-4-carboxylate
Step 1 of 2: phosphoribosylaminoimidazolesuccinocarboxamide synthase (EC 6.3.2.6). Genes: purC (EFA69_14425, A0A3M9MP95)
  5-amino-1-(5-phospho-D-ribosyl)imidazole-4-carboxylate + L-aspartate + ATP = (2S)-2-[5-amino-1-(5-phospho-beta-D-ribosyl)imidazole-4-carboxamido]succinate + ADP + phosphate + 2 H(+) [RHEA:22628]
Step 2 of 2: adenylosuccinate lyase (EC 4.3.2.2). Genes: EFA69_12850 (A0A3M9MNE5)
  (2S)-2-[5-amino-1-(5-phospho-beta-D-ribosyl)imidazole-4-carboxamido]succinate = 5-amino-1-(5-phospho-beta-D-ribosyl)imidazole-4-carboxamide + fumarate [RHEA:23920]
  N(6)-(1,2-dicarboxyethyl)-AMP = fumarate + AMP [RHEA:16853]

Sub-pathway: formate from 10-formyl-5,6,7,8-tetrahydrofolate
Step 1 of 1: formyltetrahydrofolate deformylase (EC 3.5.1.10). Genes: purU (EFA69_03520, A0A3M9N3N0)
  (6R)-10-formyltetrahydrofolate + H2O = (6S)-5,6,7,8-tetrahydrofolate + formate + H(+) [RHEA:19833]
